Organism: Tsukamurella tyrosinosolvens. Proteins placed by automatic annotation (unreviewed entries).

Sub-pathway: IMP from 5-formamido-1-(5-phospho-D-ribosyl)imidazole-4-carboxamide
Step 1 of 1: IMP cyclohydrolase (EC 3.5.4.10); phosphoribosylaminoimidazolecarboxamide formyltransferase (EC 2.1.2.3). Genes: purH (SAMN04489793_1210, A0A1H4NM61)
  IMP + H2O = 5-formamido-1-(5-phospho-D-ribosyl)imidazole-4-carboxamide [RHEA:18445]
  (6R)-10-formyltetrahydrofolate + 5-amino-1-(5-phospho-beta-D-ribosyl)imidazole-4-carboxamide = 5-formamido-1-(5-phospho-D-ribosyl)imidazole-4-carboxamide + (6S)-5,6,7,8-tetrahydrofolate [RHEA:22192]

Sub-pathway: N(1)-(5-phospho-D-ribosyl)glycinamide from 5-phospho-alpha-D-ribose 1-diphosphate
Step 1 of 2: amidophosphoribosyltransferase (EC 2.4.2.14). Genes: purF (SAMN04489793_4787, A0A1H5A5B2)
  5-phospho-beta-D-ribosylamine + L-glutamate + diphosphate = 5-phospho-alpha-D-ribose 1-diphosphate + L-glutamine + H2O [RHEA:14905]
Step 2 of 2: phosphoribosylamine--glycine ligase (EC 6.3.4.13). Genes: purD (SAMN04489793_4844, A0A1H5AD01)
  5-phospho-beta-D-ribosylamine + glycine + ATP = N(1)-(5-phospho-beta-D-ribosyl)glycinamide + ADP + phosphate + H(+) [RHEA:17453]

Sub-pathway: N(2)-formyl-N(1)-(5-phospho-D-ribosyl)glycinamide from N(1)-(5-phospho-D-ribosyl)glycinamide (10-formyl THF route)
Step 1 of 1: phosphoribosylglycinamide formyltransferase 1 (EC 2.1.2.2). Genes: purN (SAMN04489793_1209, A0A1H4NN40)
  N(1)-(5-phospho-beta-D-ribosyl)glycinamide + (6R)-10-formyltetrahydrofolate = N(2)-formyl-N(1)-(5-phospho-beta-D-ribosyl)glycinamide + (6S)-5,6,7,8-tetrahydrofolate + H(+) [RHEA:15053]

Sub-pathway: N(2)-formyl-N(1)-(5-phospho-D-ribosyl)glycinamide from N(1)-(5-phospho-D-ribosyl)glycinamide (formate route)
Step 1 of 1: phosphoribosylglycinamide formyltransferase 2 (EC 6.3.1.21). Genes: purT (SAMN04489793_0771, A0A1H4M2L3)
  N(1)-(5-phospho-beta-D-ribosyl)glycinamide + formate + ATP = N(2)-formyl-N(1)-(5-phospho-beta-D-ribosyl)glycinamide + ADP + phosphate + H(+) [RHEA:24829]

Sub-pathway: 5-amino-1-(5-phospho-D-ribosyl)imidazole from N(2)-formyl-N(1)-(5-phospho-D-ribosyl)glycinamide
Step 1 of 2: phosphoribosylformylglycinamidine synthase (EC 6.3.5.3). Genes: purL (SAMN04489793_4807, A0A1H5A959), purS (SAMN04489793_4831, A0A1H5AA73)
  N(2)-formyl-N(1)-(5-phospho-beta-D-ribosyl)glycinamide + L-glutamine + ATP + H2O = 2-formamido-N(1)-(5-O-phospho-beta-D-ribosyl)acetamidine + L-glutamate + ADP + phosphate + H(+) [RHEA:17129]
Step 1 of 2: phosphoribosylformylglycinamidine synthase (EC 6.3.5.3); glutaminase (EC 3.5.1.2). Genes: purQ (SAMN04489793_4830, A0A1H5ABM0)
  N(2)-formyl-N(1)-(5-phospho-beta-D-ribosyl)glycinamide + L-glutamine + ATP + H2O = 2-formamido-N(1)-(5-O-phospho-beta-D-ribosyl)acetamidine + L-glutamate + ADP + phosphate + H(+) [RHEA:17129]
  L-glutamine + H2O = L-glutamate + NH4(+) [RHEA:15889]
Step 2 of 2: phosphoribosylformylglycinamidine cyclo-ligase (EC 6.3.3.1). Genes: purM (SAMN04489793_4786, A0A1H5A565)
  2-formamido-N(1)-(5-O-phospho-beta-D-ribosyl)acetamidine + ATP = 5-amino-1-(5-phospho-beta-D-ribosyl)imidazole + ADP + phosphate + H(+) [RHEA:23032]

Sub-pathway: 5-amino-1-(5-phospho-D-ribosyl)imidazole-4-carboxylate from 5-amino-1-(5-phospho-D-ribosyl)imidazole (N5-CAIR route)
Step 1 of 2: 5-(carboxyamino)imidazole ribonucleotide synthase (EC 6.3.4.18). Genes: purK (SAMN04489793_4423, A0A1H4Z4P8)
  5-amino-1-(5-phospho-beta-D-ribosyl)imidazole + hydrogencarbonate + ATP = 5-carboxyamino-1-(5-phospho-D-ribosyl)imidazole + ADP + phosphate + 2 H(+) [RHEA:19317]
Step 2 of 2: 5-(carboxyamino)imidazole ribonucleotide mutase (EC 5.4.99.18). Genes: purE (SAMN04489793_4422, A0A1H4Z3T4)
  5-carboxyamino-1-(5-phospho-D-ribosyl)imidazole + H(+) = 5-amino-1-(5-phospho-D-ribosyl)imidazole-4-carboxylate [RHEA:13193]

Sub-pathway: 5-amino-1-(5-phospho-D-ribosyl)imidazole-4-carboxamide from 5-amino-1-(5-phospho-D-ribosyl)imidazole-4-carboxylate
Step 1 of 2: phosphoribosylaminoimidazolesuccinocarboxamide synthase (EC 6.3.2.6). Genes: purC (SAMN04489793_4840, A0A1H5ACL5)
  5-amino-1-(5-phospho-D-ribosyl)imidazole-4-carboxylate + L-aspartate + ATP = (2S)-2-[5-amino-1-(5-phospho-beta-D-ribosyl)imidazole-4-carboxamido]succinate + ADP + phosphate + 2 H(+) [RHEA:22628]
Step 2 of 2: adenylosuccinate lyase (EC 4.3.2.2). Genes: SAMN04489793_4842 (A0A1H5ABX3)
  (2S)-2-[5-amino-1-(5-phospho-beta-D-ribosyl)imidazole-4-carboxamido]succinate = 5-amino-1-(5-phospho-beta-D-ribosyl)imidazole-4-carboxamide + fumarate [RHEA:23920]
  N(6)-(1,2-dicarboxyethyl)-AMP = fumarate + AMP [RHEA:16853]

Sub-pathway: formate from 10-formyl-5,6,7,8-tetrahydrofolate
Step 1 of 1: formyltetrahydrofolate deformylase (EC 3.5.1.10). Genes: purU (SAMN04489793_4875, A0A1H5AEW0)
  (6R)-10-formyltetrahydrofolate + H2O = (6S)-5,6,7,8-tetrahydrofolate + formate + H(+) [RHEA:19833]

Pathway: IMP biosynthesis via de novo pathway (purine metabolism) in Tsukamurella tyrosinosolvens.
